Scf01732.g25286 targets
Utricularia gibba, PlantRegMap

Method: promoter motif matches that lie in conserved elements or pass the FunTFBS conservation filter

Targets with a motif in a conserved element (6):
Scf00008.g1385, Scf00021.g2921, Scf00107.g8812, Scf00126.g9716, Scf00130.g9918, Scf00412.g17225
